Lelliottia_amnigena_S13_bc13_testmultiplegenomes (TheMEMOLab/SalmonMicrobialGenomeAtlas_SMGA): enterobacterial common antigen biosynthesis
Organism: Lelliottia amnigena
4 reactions and 4 genes.
The model file names no subsystems; reactions are grouped by the subsystem or pathway that their identifiers have in BiGG, VMH, KEGG or MetaCyc, so a group may be only a fragment of its pathway.

reaction | equation | compartment | EC | gene rule | PMID
dTDP 4 amino 4 6 dideoxy D galactose 2 oxoglutarate aminotransferase | 2-Oxoglutarate + DTDP-4-amino-4,6-dideoxy-D-galactose <-> L-Glutamate + DTDP-4-dehydro-6-deoxy-D-glucose | cytosol | 2.6.1.-, 2.6.1.33, 2.6.1.59 | Lelliottia_amnigena_S13_bc13__testmultiplegenomes.RAST.CDS.4058 | -
UDP N acetyl D glucosamine undecaprenyl phosphate N acetyl D glucosamine phosphotransferase | UDP-N-acetyl-D-glucosamine + Undecaprenyl phosphate <-> UMP + Undecaprenyl diphospho N-acetyl-glucosamine | cytosol | 2.7.8.33 | Lelliottia_amnigena_S13_bc13__testmultiplegenomes.RAST.CDS.4053 | -
TDPFUCACTRANS RXNc | Acetyl-CoA + DTDP-4-amino-4,6-dideoxy-D-galactose -> H+ + CoA + DTDP-4-acetamido-4,6-dideoxy-D-galactose | cytosol | 2.3.1.-, 2.3.1.210 | Lelliottia_amnigena_S13_bc13__testmultiplegenomes.RAST.CDS.4057 | -
FUC4NACTRANS RXNc | Undecaprenyl-diphospho-N-acetylglucosamine-N-acetylmannosaminuronate + DTDP-4-acetamido-4,6-dideoxy-D-galactose <-> DTDP + Undecaprenyl-diphospho N-acetylglucosamine-N-acetylmannosaminuronate-N-acetamido-4,6-dideoxy-D-galactose | cytosol | 2.4.1.-, 2.4.1.325 | Lelliottia_amnigena_S13_bc13__testmultiplegenomes.RAST.CDS.4060 | -

Genes: Lelliottia_amnigena_S13_bc13__testmultiplegenomes.RAST.CDS.4058, Lelliottia_amnigena_S13_bc13__testmultiplegenomes.RAST.CDS.4060, Lelliottia_amnigena_S13_bc13__testmultiplegenomes.RAST.CDS.4053, Lelliottia_amnigena_S13_bc13__testmultiplegenomes.RAST.CDS.4057